Fatty acid biosynthesis in Iodidimonas gelatinilytica

Class: Lipid metabolism. Proteins placed by automatic annotation (unreviewed entries).

Member: enoyl-[acyl-carrier-protein] reductase (NADH) (EC 1.3.1.9). Genes: fabI-2 (JCM17845_04610, A0A5A7MT44)
  a 2,3-saturated acyl-[ACP] + NAD(+) = a (2E)-enoyl-[ACP] + NADH + H(+) [RHEA:10240]
Member: beta-ketoacyl-[acyl-carrier-protein] synthase III (EC 2.3.1.180). Genes: fabH (JCM17845_13380, A0A5A7MZ34)
  malonyl-[ACP] + acetyl-CoA + H(+) = 3-oxobutanoyl-[ACP] + CO2 + CoA [RHEA:12080]
Member: beta-ketoacyl-[acyl-carrier-protein] synthase I (EC 2.3.1.41); beta-ketoacyl-[acyl-carrier-protein] synthase II (EC 2.3.1.179). Genes: fabF (JCM17845_17390, A0A5A7N230)
  a fatty acyl-[ACP] + malonyl-[ACP] + H(+) = a 3-oxoacyl-[ACP] + holo-[ACP] + CO2 [RHEA:22836]
  (9Z)-hexadecenoyl-[ACP] + malonyl-[ACP] + H(+) = 3-oxo-(11Z)-octadecenoyl-[ACP] + holo-[ACP] + CO2 [RHEA:55040]
Other members. Genes: accB (JCM17845_20100, A0A5A7MKX9), acpP (JCM17845_17380, A0A5A7N0A4)
